Pathway: mRNA surveillance pathway - Thunnus thynnus (Atlantic bluefin tuna)
KEGG pathway tty03015
Organism: Thunnus thynnus (Atlantic bluefin tuna) (Eukaryotes > Animals > Fishes > other Teleostei)
Genes are placed on KEGG's reference pathway by orthology. The organism may not use every step.
Class: Genetic Information Processing > Translation

Interactions and regulation (reference wiring, genes placed by orthology):
* ncbp1 binds ncbp2 and 137187580 [UPF1]/137193998 [UPF1].
* nudt21 binds cpsf6/137181863 [CPSF6_7].
* clp1 binds pcf11.
* The complex of fip1l1b + cpsf2 + cpsf4 binds the complex of wdr33 + wdr82/137181559 [WDR82] + ppp1cab group (ppp1cab, ppp1cc, ppp1caa, 137169159 [PPP1C], 137174043 [PPP1C], 137199426 [PPP1C]) + ssu72.
* nxf1a binds nxt2.
* sympk binds the complex of cstf1 + cstf2 + cstf3.
* dazap1 group (dazap1, msi1b, 137181864 [MSI], 137195373 [MSI]) binds pabpc1l group (pabpc1l, pabpc4, 137191927 [PABPC], 137198822 [PABPC]).
* 137189386 [ETF1] binds the complex of 137187580 [UPF1]/137193998 [UPF1] + upf2 + upf3b/upf3a.
* The complex of 137187580 [UPF1]/137193998 [UPF1] + upf2 + upf3b/upf3a binds gspt1l/gspt1.
* gspt1l/gspt1 binds pabpc1l group.
* smg1 binds ppp2cab group (ppp2cab, ppp2r1bb, ppp2r2ab, ppp2r2ca, ppp2r2ba, ppp2r2aa, ppp2r2d, ppp2r3b, ppp2r3c, ppp2r3a, ppp2r5cb, ppp2r5a, ppp2r5b, ppp2r5d, ppp2r5ca, ppp2r5eb, 137170343 [PPP2C], 137189273 [PPP2C], 137189444 [PPP2R2]) and smg7.
* smg1 activates 137187580 [UPF1]/137193998 [UPF1] by phosphorylation and binding.
* smg7 binds smg5 and 137187580 [UPF1]/137193998 [UPF1].
* smg5 binds 137187580 [UPF1]/137193998 [UPF1].
* ppp2cab group binds smg5 and smg6.
* smg6 binds 137187580 [UPF1]/137193998 [UPF1].
* hbs1l binds pelo.

Genes:
* rnmt (137198132): mRNA (guanine-N7-)-methyltransferase [K00565; EC 2.1.1.56]
* 137189386: peptide chain release factor subunit 1 [K03265]
* gspt1l (137168456): peptide chain release factor subunit 3 [K03267]
* gspt1 (137171570): peptide chain release factor subunit 3 [K03267]
* ppp2r1bb (137186084): serine/threonine-protein phosphatase 2A regulatory subunit A [K03456]
* ppp2r2ab (137171159): serine/threonine-protein phosphatase 2A regulatory subunit B [K04354]
* ppp2r2ca (137179687): serine/threonine-protein phosphatase 2A regulatory subunit B [K04354]
* ppp2r2ba (137189137): serine/threonine-protein phosphatase 2A regulatory subunit B [K04354]
* 137189444: serine/threonine-protein phosphatase 2A regulatory subunit B [K04354]
* ppp2r2aa (137194229): serine/threonine-protein phosphatase 2A regulatory subunit B [K04354]
* ppp2r2d (137197148): serine/threonine-protein phosphatase 2A regulatory subunit B [K04354]
* 137170343: serine\/threonine-protein phosphatase 2A catalytic subunit beta isoform [K04382; EC 3.1.3.16]
* 137189273: serine\/threonine-protein phosphatase 2A catalytic subunit alpha isoform-like isoform X1 [K04382; EC 3.1.3.16]
* ppp2cab (137195887): (RefSeq) serine\/threonine-protein phosphatase 2A catalytic subunit alpha isoform [K04382; EC 3.1.3.16]
* sympk (137192357): symplekin [K06100]
* 137169159: serine/threonine-protein phosphatase PP1 catalytic subunit [K06269; EC 3.1.3.16]
* ppp1cab (137172773): serine/threonine-protein phosphatase PP1 catalytic subunit [K06269; EC 3.1.3.16]
* 137174043: serine/threonine-protein phosphatase PP1 catalytic subunit [K06269; EC 3.1.3.16]
* ppp1cc (137191929): serine/threonine-protein phosphatase PP1 catalytic subunit [K06269; EC 3.1.3.16]
* 137199426: serine/threonine-protein phosphatase PP1 catalytic subunit [K06269; EC 3.1.3.16]
* ppp1caa (137201204): serine/threonine-protein phosphatase PP1 catalytic subunit [K06269; EC 3.1.3.16]
* pelo (137172772): protein pelota homolog [K06965]
* smg1 (137168060): serine/threonine-protein kinase SMG1 [K08873; EC 2.7.11.1]
* smg6 (137195716): protein SMG6 [K11124; EC 3.1.-.-]
* smg5 (137190953): protein SMG5 [K11125]
* ppp2r3b (137192968): serine/threonine-protein phosphatase 2A regulatory subunit B'' [K11583]
* ppp2r3c (137199894): serine/threonine-protein phosphatase 2A regulatory subunit B'' [K11583]
* ppp2r3a (137200381): serine/threonine-protein phosphatase 2A regulatory subunit B'' [K11583]
* ppp2r5cb (137168816): serine/threonine-protein phosphatase 2A regulatory subunit B' [K11584]
* ppp2r5a (137169896): serine/threonine-protein phosphatase 2A regulatory subunit B' [K11584]
* ppp2r5b (137174531): serine/threonine-protein phosphatase 2A regulatory subunit B' [K11584]
* ppp2r5d (137197457): serine/threonine-protein phosphatase 2A regulatory subunit B' [K11584]
* ppp2r5ca (137199330): serine/threonine-protein phosphatase 2A regulatory subunit B' [K11584]
* ppp2r5eb (137199678): serine/threonine-protein phosphatase 2A regulatory subunit B' [K11584]
* ddx39b (137198087): ATP-dependent RNA helicase UAP56/SUB2 [K12812; EC 5.6.2.7]
* acin1b (137174854): apoptotic chromatin condensation inducer in the nucleus [K12875]
* acin1a (137193720): apoptotic chromatin condensation inducer in the nucleus [K12875]
* rbm8a (137190957): RNA-binding protein 8A [K12876]
* magoh (137188312): protein mago nashi [K12877]
* 137179542: THO complex subunit 4 [K12881]
* alyref (137200956): THO complex subunit 4 [K12881]
* ncbp1 (137189877): nuclear cap-binding protein subunit 1 [K12882]
* ncbp2 (137187416): nuclear cap-binding protein subunit 2 [K12883]
* eif4a3 (137180467): ATP-dependent RNA helicase [K13025; EC 5.6.2.7]
* taf15 (137185954): RNA-binding protein FUS [K13098]
* fus (137201247): RNA-binding protein FUS [K13098]
* pnn (137200040): pinin [K13114]
* pabpc1l (137184671): polyadenylate-binding protein [K13126]
* 137191927: polyadenylate-binding protein [K13126]
* 137198822: polyadenylate-binding protein [K13126]
* pabpc4 (137200019): polyadenylate-binding protein [K13126]
* srrm1 (137199234): serine/arginine repetitive matrix protein 1 [K13171]
* rngtt (137168830): mRNA-capping enzyme [K13917; EC 2.7.7.50, 3.6.1.74]
* nxf1a (137189557): nuclear RNA export factor [K14284]
* nxt2 (137189103): NTF2-related export protein 1/2 [K14285]
* pym1 (137184918): partner of Y14 and mago [K14294]
* casc3 (137200942): protein CASC3 [K14323]
* sap18 (137177211): histone deacetylase complex subunit SAP18 [K14324]
* 137168553: RNA-binding protein with serine-rich domain 1-like [K14325]
* 137187580: regulator of nonsense transcripts 1-like isoform X1 [K14326; EC 5.6.2.5, 5.6.2.3]
* 137193998: regulator of nonsense transcripts 1 [K14326; EC 5.6.2.5, 5.6.2.3]
* upf2 (137176187): regulator of nonsense transcripts 2 [K14327]
* upf3b (137189681): regulator of nonsense transcripts 3 [K14328]
* upf3a (137192961): regulator of nonsense transcripts 3 [K14328]
* papolg (137196651): poly(A) polymerase [K14376; EC 2.7.7.19]
* pabpn1 (137173565): polyadenylate-binding protein 2 [K14396]
* pabpn1l (137181315): polyadenylate-binding protein 2 [K14396]
* nudt21 (137183364): cleavage and polyadenylation specificity factor subunit 5 [K14397]
* cpsf6 (137176103): cleavage and polyadenylation specificity factor subunit 6/7 [K14398]
* 137181863: cleavage and polyadenylation specificity factor subunit 6/7 [K14398]
* clp1 (137189468): polyribonucleotide 5'-hydroxyl-kinase [K14399; EC 2.7.1.78]
* pcf11 (137196161): pre-mRNA cleavage complex 2 protein Pcf11 [K14400]
* cpsf2 (137168959): cleavage and polyadenylation specificity factor subunit 2 [K14402]
* cpsf4 (137201287): cleavage and polyadenylation specificity factor subunit 4 [K14404]
* fip1l1b (137173733): pre-mRNA 3'-end-processing factor FIP1 [K14405]
* cstf1 (137182125): cleavage stimulation factor subunit 1 [K14406]
* cstf2 (137189652): cleavage stimulation factor subunit 2 [K14407]
* cstf3 (137183976): cleavage stimulation factor subunit 3 [K14408]
* smg7 (137194797): protein SMG7 [K14409]
* 137181864: RNA-binding protein Musashi [K14411]
* dazap1 (137187600): RNA-binding protein Musashi [K14411]
* msi1b (137192945): RNA-binding protein Musashi [K14411]
* 137195373: RNA-binding protein Musashi [K14411]
* hbs1l (137169712): elongation factor 1 alpha-like protein [K14416]
* wdr82 (137181370): COMPASS component SWD2 [K14962]
* 137181559: COMPASS component SWD2 [K14962]
* wdr33 (137194817): polyadenylation factor subunit 2 [K15542]
* ssu72 (137181532): RNA polymerase II subunit A C-terminal domain phosphatase SSU72 [K15544; EC 3.1.3.16]
* 137181803: ATP-dependent RNA helicase DDX19/DBP5 [K18655; EC 5.6.2.7]
* ddx19a (137184971): ATP-dependent RNA helicase DDX19/DBP5 [K18655; EC 5.6.2.7]
* gle1 (137169434): nucleoporin GLE1 [K18723]
* tardbpb (137181386): TAR DNA-binding protein 43 [K23600]
* tardbpa (137184353): TAR DNA-binding protein 43 [K23600]
